Predicted complex DOCK9-GIPC1-GIPC3
Organism: Homo sapiens
Complex Portal accession: CPX-12012

Components:
1. GIPC1 (PDZ domain-containing protein GIPC1, UniProt O14908)
2. GIPC3 (PDZ domain-containing protein GIPC3, UniProt Q8TF64)
3. DOCK9 (Dedicator of cytokinesis protein 9, UniProt Q9BZ29)

hu.MAP: huMAP3_06917.1
Evidence: machine learning method evidence used in automatic assertion (ECO:0008004)